S-adenosyl-L-methionine biosynthesis in Kaistia soli DSM 19436

Class: Amino-acid biosynthesis. Proteins placed by automatic annotation (unreviewed entries).

Other members. Genes: SAMN02745157_2635 (A0A1M5DC84)
